Organism: Vreelandella rituensis. Proteins placed by automatic annotation (unreviewed entries).

Sub-pathway: 2-amino-4-hydroxy-6-hydroxymethyl-7,8-dihydropteridine diphosphate from 7,8-dihydroneopterin triphosphate
Step 3 of 4: dihydroneopterin aldolase (EC 4.1.2.25); 7,8-dihydroneopterin epimerase (EC 5.1.99.8). Genes: folB (DU506_03660, A0A368U8D4)
  7,8-dihydroneopterin = 6-hydroxymethyl-7,8-dihydropterin + glycolaldehyde [RHEA:10540]
  7,8-dihydroneopterin = 7,8-dihydromonapterin [RHEA:45328]

Sub-pathway: 7,8-dihydrofolate from 2-amino-4-hydroxy-6-hydroxymethyl-7,8-dihydropteridine diphosphate and 4-aminobenzoate
Step 1 of 2: dihydropteroate synthase (EC 2.5.1.15). Genes: folP (DU506_10080, A0A368U4P4)
  (7,8-dihydropterin-6-yl)methyl diphosphate + 4-aminobenzoate = 7,8-dihydropteroate + diphosphate [RHEA:19949]
Step 2 of 2: tetrahydrofolate synthase (EC 6.3.2.17); dihydrofolate synthase (EC 6.3.2.12). Genes: DU506_11150 (A0A368U0X0)
  (6S)-5,6,7,8-tetrahydrofolyl-(gamma-L-Glu)(n) + L-glutamate + ATP = (6S)-5,6,7,8-tetrahydrofolyl-(gamma-L-Glu)(n+1) + ADP + phosphate + H(+) [RHEA:10580]
  7,8-dihydropteroate + L-glutamate + ATP = 7,8-dihydrofolate + ADP + phosphate + H(+) [RHEA:23584]
  10-formyltetrahydrofolyl-(gamma-L-Glu)(n) + L-glutamate + ATP = 10-formyltetrahydrofolyl-(gamma-L-Glu)(n+1) + ADP + phosphate + H(+) [RHEA:51904]
  (6R)-5,10-methylenetetrahydrofolyl-(gamma-L-Glu)(n) + L-glutamate + ATP = (6R)-5,10-methylenetetrahydrofolyl-(gamma-L-Glu)(n+1) + ADP + phosphate + H(+) [RHEA:51912]

Sub-pathway: 5,6,7,8-tetrahydrofolate from 7,8-dihydrofolate
Step 1 of 1: dihydrofolate reductase (EC 1.5.1.3). Genes: DU506_08645 (A0A368U879)
  (6S)-5,6,7,8-tetrahydrofolate + NADP(+) = 7,8-dihydrofolate + NADPH + H(+) [RHEA:15009]

Not placed at a step:
Other members. Genes: folK (DU506_09995, A0A368U4R5), folK (DU506_02135, A0A368U8D0), folK (DU506_03655, A0A368UCE2)

Pathway: tetrahydrofolate biosynthesis (cofactor biosynthesis) in Vreelandella rituensis.
